Organism: Solanum tuberosum
Source: MapMan bin assignment (PLAZA 5.0)

Purine transporter (2):
LOC102581878 PGSC0003DMG400029074

Transporter (11):
LOC102578566, LOC102580842, LOC102583671, LOC102584426, LOC102586301, LOC102587137, LOC102592233, LOC102601847, LOC102604223, LOC102605796, PGSC0003DMG400010611

MapMan bin: Solute transport > carrier-mediated transport > APC superfamily > NCS-2 family
Identifier: 24.2.3.3
Parent bin: Solute transport > carrier-mediated transport > APC superfamily
Child terms with annotated genes: Solute transport > carrier-mediated transport > APC superfamily > NCS-2 family > purine transporter (AZG) (2); Solute transport > carrier-mediated transport > APC superfamily > NCS-2 family > solute transporter (NAT) (11)
